phaeogem Pelvetia canaliculata: L-leucine biosynthesis
Organism: Pelvetia canaliculata
3 reactions and 10 genes.

reaction | equation | compartment | EC | gene rule | PMID
3-Carboxy-3-hydroxy-4-methylpentanoate 3-methyl-2-oxobutanoate-lyase | 3-methyl-2-oxobutanoate + H2O + acetyl-CoA => (2S)-2-isopropylmalate + coenzyme A + H+ | cytosol | - | P_canaliculata_contig3888_15549_1 | -
L-Leucine:2-oxoglutarate aminotransferase | L-leucine + 2-oxoglutarate <=> L-glutamate + 4-methyl-2-oxopentanoate | cytosol | - | (P_canaliculata_contig186_9376_1) or (P_canaliculata_contig2451_11720_1 and P_canaliculata_contig162_7649_1) or (P_canaliculata_contig5083_17836_1) or (P_canaliculata_contig123284_3056_1) or (P_canaliculata_contig5_17668_1 and P_canaliculata_contig26_12260_1) or (P_canaliculata_contig5083_17835_1) or (P_canaliculata_contig5083_17835_1 and P_canaliculata_contig5083_17836_1) or (P_canaliculata_contig162_7649_1) or (P_canaliculata_contig2451_11720_1) or (P_canaliculata_contig12422_3167_1) | -
2-Oxo-4-methyl-3-carboxypentanoate decarboxylation | H+ + (2S)-2-isopropyl-3-oxosuccinate => 4-methyl-2-oxopentanoate + CO2 | cytosol | - | - | -

Genes: P_canaliculata_contig3888_15549_1, P_canaliculata_contig186_9376_1, P_canaliculata_contig2451_11720_1, P_canaliculata_contig162_7649_1, P_canaliculata_contig5083_17836_1, P_canaliculata_contig123284_3056_1, P_canaliculata_contig5_17668_1, P_canaliculata_contig26_12260_1, P_canaliculata_contig5083_17835_1, P_canaliculata_contig12422_3167_1